Tetrahydrofolate biosynthesis in Pontibacter lucknowensis

Class: Cofactor biosynthesis. Proteins placed by automatic annotation (unreviewed entries).

Sub-pathway: 2-amino-4-hydroxy-6-hydroxymethyl-7,8-dihydropteridine diphosphate from 7,8-dihydroneopterin triphosphate
Step 3 of 4: dihydroneopterin aldolase (EC 4.1.2.25). Genes: SAMN05421545_0272 (A0A1N6TDV0)
  7,8-dihydroneopterin = 6-hydroxymethyl-7,8-dihydropterin + glycolaldehyde [RHEA:10540]

Sub-pathway: 5,6,7,8-tetrahydrofolate from 7,8-dihydrofolate
Step 1 of 1: dihydrofolate reductase (EC 1.5.1.3). Genes: SAMN05421545_2736 (A0A1N6Z4D3)
  (6S)-5,6,7,8-tetrahydrofolate + NADP(+) = 7,8-dihydrofolate + NADPH + H(+) [RHEA:15009]

Not placed at a step:
Other members. Genes: SAMN05421545_2786 (A0A1N6Z6H8)
